Pathway: Amino sugar and nucleotide sugar metabolism - Staphylococcus cohnii
KEGG pathway scoh00520
Organism: Staphylococcus cohnii (Prokaryotes > Bacteria > Bacilli > Staphylococcus)
Projected from a reference pathway through KEGG orthologs, so not all of it need apply to this organism.
Only part of this genome's gene assignments is listed here.
Class: Metabolism > Glycan biosynthesis and metabolism

UDP-Gal biosynthesis, Gal => UDP-Gal (module M00554, complete in this genome):
Step 1: alpha-D-Galactose => alpha-D-Galactose 1-phosphate. ATP + alpha-D-Galactose <=> ADP + alpha-D-Galactose 1-phosphate (R01092, EC 2.7.1.6). Catalysed by galactokinase: BZ166_07580.
Step 2: alpha-D-Galactose 1-phosphate <=> UDP-alpha-D-galactose. UDP-glucose + alpha-D-Galactose 1-phosphate <=> D-Glucose 1-phosphate + UDP-alpha-D-galactose (R00955, EC 2.7.7.12). Catalysed by UDPglucose--hexose-1-phosphate uridylyltransferase: BZ166_07590.

Further reactions:
N-Acetyl-D-mannosamine 6-phosphate <=> N-Acetyl-D-glucosamine 6-phosphate. N-Acetyl-D-glucosamine 6-phosphate <=> N-Acetyl-D-mannosamine 6-phosphate (R02087, EC 5.1.3.9). Catalysed by N-acylglucosamine-6-phosphate 2-epimerase: BZ166_06425.
alpha-D-Glucose 6-phosphate <=> beta-D-Fructose 6-phosphate (R02740, EC 5.3.1.9). Catalysed by glucose-6-phosphate isomerase: BZ166_00985.
alpha-D-Glucose 6-phosphate <=> D-Fructose 6-phosphate (R13199, EC 5.3.1.9). Catalysed by glucose-6-phosphate isomerase: BZ166_00985.

Modules complete in this genome:
UDP-Gal biosynthesis, Gal => UDP-Gal (M00554)
